D-alanine biosynthesis in Idiomarina loihiensis L2TR

Class: Amino-acid biosynthesis. Proteins placed by automatic annotation (unreviewed entries).

Sub-pathway: D-alanine from L-alanine
Step 1 of 1: alanine racemase (EC 5.1.1.1). Genes: dadX (IL0040, Q5QZV1)
  L-alanine = D-alanine [RHEA:20249]
